EMBL GEMs Azohydromonas australica DSM 1124: Murein Biosynthesis
Organism: Azohydromonas australica DSM 1124
11 reactions and 8 genes.
The model file names no subsystems; reactions are grouped by the subsystem or pathway that their identifiers have in BiGG, VMH, KEGG or MetaCyc, so a group may be only a fragment of its pathway.

- H2O + Two linked disacharide pentapeptide and tripeptide murein units (uncrosslinked, middle of chain) => D-Alanine + Two linked disacharide tetrapeptide and tripeptide murein units (uncrosslinked, middle of chain) in the periplasm. Murein D,D-carboxypeptidase (murein5p3p) (periplasm) (EC 3.4.16.4), encoded by WP_028996851.1 or WP_028998029.1.
- 2 Undecaprenyl-diphospho-N-acetylmuramoyl-(N-acetylglucosamine)-L-ala-D-glu-meso-2,6-diaminopimeloyl-D-ala-D-ala [cytosol] => 2 H+ [cytosol] + 2 Undecaprenyl diphosphate [cytosol] + Two linked disacharide pentapeptide murein units (uncrosslinked, middle of chain) [periplasm]. Murein polymerizing transglycosylase, encoded by WP_028996270.1 or WP_029000645.1 or WP_043457993.1 or WP_084151001.1 or (WP_028996270.1 and WP_028999327.1) or (WP_028999327.1 and WP_084151001.1).
- Two linked disacharide pentapeptide murein units (uncrosslinked, middle of chain) => D-Alanine + Two disacharide linked murein units, pentapeptide crosslinked tetrapeptide (A2pm->D-ala) (middle of chain) in the periplasm. Murein crosslinking transpeptidase 1A:(A2pm->D-ala) (periplasm), encoded by WP_029000645.1 or WP_051241815.1 or WP_084151001.1.
- H2O + Two disacharide linked murein units, pentapeptide crosslinked tetrapeptide (A2pm->D-ala) (middle of chain) => D-Alanine + Two disacharide linked murein units, tetrapeptide corsslinked tetrapeptide (A2pm->D-ala) (middle of chain) in the periplasm. Murein D,D-carboxypeptidase (murein5px4p) (periplasm) (EC 3.4.16.4), encoded by WP_028996851.1 or WP_028998029.1.
- Two linked disacharide pentapeptide murein units (uncrosslinked, middle of chain) => D-Alanyl-D-alanine + Two disacharide linked murein units, pentapeptide corsslinked tripeptide (A2pm->A2pm) (middle of chain) in the periplasm. Murein crosslinking transpeptidase 1B:(A2pm->A2pm) (periplasm), encoded by WP_084151001.1.
- H2O + Two disacharide linked murein units, pentapeptide corsslinked tripeptide (A2pm->A2pm) (middle of chain) => D-Alanyl-D-alanine + Two disacharide linked murein units, tripeptide crosslinked tripeptide (A2pm->A2pm) (middle of chain) in the periplasm. Murein L,D-carboxypeptidase (murein5px3p) (periplasm) (EC 3.4.17.13), no gene assigned.
- H2O + Two linked disacharide pentapeptide murein units (uncrosslinked, middle of chain) => D-Alanine + Two linked disacharide pentapeptide and tetrapeptide murein units (uncrosslinked, middle of chain) in the periplasm. Murein D,D-carboxypeptidase (murein5p5p) (periplasm) (EC 3.4.16.4), encoded by WP_028996851.1 or WP_028998029.1.
- H2O + Two linked disacharide pentapeptide and tetrapeptide murein units (uncrosslinked, middle of chain) => D-Alanine + Two linked disacharide tetrapeptide murein units (uncrosslinked, middle of chain) in the periplasm. Murein D,D-carboxypeptidase (murein5p4p) (periplasm) (EC 3.4.16.4), encoded by WP_028996851.1 or WP_028998029.1.
- Undecaprenyl-diphospho-N-acetylmuramoyl-(N-acetylglucosamine)-L-ala-D-glu-meso-2,6-diaminopimeloyl-D-ala-D-ala [cytosol] + Two linked disacharide pentapeptide murein units (uncrosslinked, middle of chain) [periplasm] => H+ [cytosol] + Undecaprenyl diphosphate [cytosol] + Three linked disacharide pentapeptide murein units (uncrosslinked, middle of chain) [periplasm]. Murein polymerizing transglycosylase 2 (three linked units), encoded by WP_028996270.1 or WP_043457993.1 or WP_084151001.1 or (WP_028996270.1 and WP_028999327.1) or (WP_028999327.1 and WP_084151001.1).
- Three linked disacharide pentapeptide murein units (uncrosslinked, middle of chain) => 2 D-Alanine + Three disacharide linked murein units (pentapeptide crosslinked tetrapeptide (A2pm->D-ala) tetrapeptide corsslinked tetrapeptide (A2pm->D-ala)) (middle of chain) in the periplasm. Murein crosslinking transpeptidase 1A:(A2pm->D-ala) (periplasm), encoded by WP_029000645.1 or WP_051241815.1 or WP_084151001.1.
- H2O + Three disacharide linked murein units (pentapeptide crosslinked tetrapeptide (A2pm->D-ala) tetrapeptide corsslinked tetrapeptide (A2pm->D-ala)) (middle of chain) => D-Alanine + Three disacharide linked murein units (tetrapeptide crosslinked tetrapeptide (A2pm->D-ala) & tetrapeptide corsslinked tetrapeptide (A2pm->D-ala)) (middle of chain) in the periplasm. Murein D,D-carboxypeptidase (murein5px4px4p) (periplasm) (EC 3.4.16.4), encoded by WP_028996851.1 or WP_028998029.1.